EMBL GEMs Glaciecola pallidula DSM 14239 ACAM 615: Cysteine Metabolism
Organism: Glaciecola pallidula DSM 14239 ACAM 615
14 reactions and 27 genes.
The model file names no subsystems; reactions are grouped by the subsystem or pathway that their identifiers have in BiGG, VMH, KEGG or MetaCyc, so a group may be only a fragment of its pathway.

- Cys-Gly + H2O → L-Cysteine + Glycine in the cytosol. Alanyl aminopeptidase (cys-gly) (EC 3.4.13.18), encoded by WP_006009450.1 or WP_006009703.1 or WP_006010945.1 or WP_006013534.1 or WP_006014672.1.
- O-Acetyl-L-serine + Reduced thioredoxin + Thiosulfate ⇌ Acetate + L-Cysteine + H+ + Sulfite + Oxidized thioredoxin in the cytosol. Cysteine synthase  Thiosulfate (EC 2.5.1.47, 2.5.1.49, 4.2.99.8), encoded by WP_006008077.1.
- L-Cysteine + H2O → Hydrogen sulfide + Ammonium + Pyruvate in the cytosol. Cysteine Desulfhydrase (EC 4.4.1.8), encoded by WP_006009035.1 or WP_006010348.1.
- O-Acetyl-L-serine + Hydrogen sulfide → Acetate + L-Cysteine + H+ in the cytosol. Cysteine synthase (EC 2.5.1.65), encoded by WP_006008077.1 or WP_006008169.1 or WP_006009476.1.
- L-Cysteine → L-Alanine + Sulfur in the cytosol. Cysteine desulfurase, encoded by WP_006009703.1.
- O-Acetyl-L-serine + Hydrogen sulfide → Acetate + L-Cysteine in the cytosol. Cysteine synthase (EC 2.5.1.47, 2.5.1.65), encoded by WP_006008077.1.
- 5 H+ + 3 Nicotinamide adenine dinucleotide phosphate - reduced + Sulfite → 3 H2O + Hydrogen sulfide + 3 Nicotinamide adenine dinucleotide phosphate in the cytosol. Sulfite reductase  NADPH2 (EC 1.8.1.2), encoded by WP_006011930.1 and WP_006011932.1.
- ATP + GTP + H2O + Sulfate → Adenosine 5'-phosphosulfate + GDP + Phosphate + Diphosphate in the cytosol. Sulfate adenyltransferase (EC 2.7.7.4), encoded by WP_026843907.1 or (WP_006010651.1 and WP_006010658.1).
- Adenosine 5'-phosphosulfate + ATP → ADP + H+ + 3'-Phosphoadenylyl sulfate in the cytosol. Adenylyl-sulfate kinase (EC 2.7.1.25), encoded by WP_006010652.1 or WP_006011804.1.
- 3'-Phosphoadenylyl sulfate + Reduced thioredoxin → 2 H+ + Adenosine 3',5'-bisphosphate + Sulfite + Oxidized thioredoxin in the cytosol. Phosphoadenylyl-sulfate reductase (thioredoxin) (EC 1.8.4.8), encoded by WP_006011297.1 or WP_006011933.1 or WP_006014961.1 or (WP_006011297.1 and WP_006011933.1) or (WP_006011933.1 and WP_006014961.1).
- H2O + Adenosine 3',5'-bisphosphate → AMP + Phosphate in the cytosol. 3',5'-bisphosphate nucleotidase (EC 3.1.3.7), encoded by WP_006010653.1.
- Glutaredoxin (reduced) + 3'-Phosphoadenylyl sulfate → Glutaredoxin (oxidized) + 2 H+ + Adenosine 3',5'-bisphosphate + Sulfite in the cytosol. Phosphoadenylyl-sulfate reductase (glutaredoxin) (EC 1.8.4.8), encoded by WP_006010837.1 or WP_006011202.1 or WP_006011933.1 or (WP_006010837.1 and WP_006011933.1) or (WP_006011202.1 and WP_006011933.1).
- Acetyl-CoA + L-Serine ⇌ O-Acetyl-L-serine + Coenzyme A in the cytosol. Serine O-acetyltransferase (EC 2.3.1.30), encoded by WP_006008094.1 or WP_006009653.1 or WP_006015153.1.
- O-Acetyl-L-serine + Thiosulfate → Acetate + S-Sulfo-L-cysteine in the cytosol. O-acetyl-L-serine sulfhydrylase (EC 2.5.1.47), encoded by WP_006008077.1 or WP_006008452.1.

Genes: WP_006010652.1, WP_006011804.1, WP_006008077.1, WP_006009450.1, WP_006009703.1, WP_006010945.1, WP_006013534.1, WP_006014672.1, WP_006010653.1, WP_006009035.1, WP_006010348.1, WP_006008169.1, WP_006009476.1, WP_006011297.1, WP_006011933.1, WP_006014961.1, WP_006010837.1, WP_006011202.1, WP_026843907.1, WP_006010651.1, WP_006010658.1, WP_006008094.1, WP_006009653.1, WP_006015153.1, WP_006008452.1, WP_006011930.1, WP_006011932.1